Path2Models BMID000000141783: Nitrotoluene degradation
Organism: Vibrio sp. (strain Ex25)
3 reactions and 6 genes.
The model assigns no subsystems; reactions are grouped by the KEGG pathway of their KEGG reaction, so a group may be only a fragment of its pathway. Arrows are two-way because the pipeline did not curate directions.

1. R08042 (MNXR17785_i), EC 1.-.-.-
   H2O + 2-hydroxylamino-4,6-dinitrotoluene + 2 NAD(+) <=> 2 H(+) + 2 NADH(2-) + 2,4,6-trinitrotoluene  (intracellular)
   Genes: VEA_RS16340 or VEA_RS16840 or VEA_RS18105 or nfsA or nfsB or VEA_RS00360

2. R08017 (MNXR17762_i), EC 1.-.-.-
   2 H(+) + 2 NADH(2-) + 2,4,6-trinitrotoluene <=> 4-hydroxylamino-2,6-dinitrotoluene + H2O + 2 NAD(+)  (intracellular)
   Genes: VEA_RS16340 or VEA_RS16840 or VEA_RS18105 or nfsA or nfsB or VEA_RS00360

3. R08014 (MNXR8970_i), EC 1.-.-.-, 1.7.1.-
   2 H(+) + 2,4,6-trinitrotoluene + 2 NADPH <=> 4-hydroxylamino-2,6-dinitrotoluene + H2O + 2 NADP(+)  (intracellular)
   Genes: VEA_RS16340 or VEA_RS16840 or VEA_RS18105 or nfsA or nfsB or VEA_RS00360

Genes: VEA_RS16340, VEA_RS16840, VEA_RS18105, nfsA, nfsB, VEA_RS00360